# Non-homologous end-joining - Mycobacterium kiyosense
KEGG pathway mky03450
Organism: Mycobacterium kiyosense (Prokaryotes > Bacteria > Actinomycetota > Mycobacterium)
Genes are placed on KEGG's reference pathway by orthology. The organism may not use every step.
Only part of this genome's gene assignments is listed here.
Class: Genetic Information Processing > Replication and repair

Nonhomologous end joining (NHEJ) eliminates DNA double-strand breaks (DSBs) by direct ligation. NHEJ involves binding of the KU heterodimer to double-stranded DNA ends, recruitment of DNA-PKcs (MRX complex in yeast), processing of ends, and recruitment of the DNA ligase IV (LIG4)-XRCC4 complex, which brings about ligation. A recent study shows that bacteria accomplish NHEJ using just two proteins (Ku and DNA ligase), whereas eukaryotes require many factors. NHEJ repairs DSBs at all stages of the cell cycle, bringing about the ligation of two DNA DSBs without the need for sequence homology, and so is error-prone.

Genes:
  ligD (IWGMT90018_52690): multifunctional non-homologous end joining protein LigD [K01971; EC 6.5.1.1]
